Ligand: DSCAM
Organism: Bos taurus

Receptors in cell-cell communication lists:
UNC5C: listed by ConnectomeDB2025; inferred from the human pair; PMID 22685302